A KEGG organism pathway
Organism: Paenibacillus polymyxa CR1 (Prokaryotes > Bacteria > Bacilli > Paenibacillus)
Projected from a reference pathway through KEGG orthologs, so not all of it need apply to this organism.

Reaction sequence 1
1. Nitrate <=> Nitrite. Nitrite + Acceptor + H2O <=> Nitrate + Reduced acceptor (R00798, EC 1.7.99.-). Catalysed by nitrate reductase / nitrite oxidoreductase, alpha subunit: narZ (X809_34090); nitrate reductase / nitrite oxidoreductase, beta subunit: narH (X809_34085); assimilatory nitrate reductase catalytic subunit: X809_16965; nitrate reductase gamma subunit: X809_34075.
2. Nitrite => Ammonia. Ammonia + 2 H2O + 6 Oxidized ferredoxin <=> Nitrite + 6 Reduced ferredoxin + 6 H+ (R00790, EC 1.7.7.1). Catalysed by ferredoxin-nitrite reductase: X809_39225. Alternatively: Ammonia + 3 NAD+ + 2 H2O <=> Nitrite + 3 NADH + 3 H+ (R00787, EC 1.7.1.4). Catalysed by nitrite reductase [NAD(P)H] small subunit: X809_02950, X809_32110; nitrite reductase [NAD(P)H] large subunit: X809_02945, X809_32115, X809_32130. Alternatively: Ammonia + 3 NADP+ + 2 H2O <=> Nitrite + 3 NADPH + 3 H+ (R00789, EC 1.7.1.4). Catalysed by nitrite reductase [NAD(P)H] small subunit: X809_02950, X809_32110; nitrite reductase [NAD(P)H] large subunit: X809_02945, X809_32115, X809_32130.

Further reactions
  Nitrogen => Ammonia. 16 ATP + Nitrogen + 8 Reduced ferredoxin + 8 H+ + 16 H2O <=> 16 Orthophosphate + 16 ADP + 8 Oxidized ferredoxin + 2 Ammonia + Hydrogen (R05185, EC 1.18.6.1). Catalysed by nitrogenase molybdenum-iron protein alpha chain: X809_05010; nitrogenase iron protein NifH: nifH (X809_05005); nitrogenase molybdenum-iron protein beta chain: X809_05015.
  Nitrate => Nitrite. Nitrate + Hydroquinone <=> Nitrite + Quinone + H2O (R09497, EC 1.7.5.1). Catalysed by nitrate reductase / nitrite oxidoreductase, alpha subunit: narZ; nitrate reductase / nitrite oxidoreductase, beta subunit: narH; nitrate reductase gamma subunit: X809_34075.
  Ammonia => L-Glutamine. ATP + L-Glutamate + Ammonia <=> ADP + Orthophosphate + L-Glutamine (R00253, EC 6.3.1.2). Catalysed by glutamine synthetase: X809_07985, X809_30265.
  L-Glutamate <=> Ammonia. L-Glutamate + NADP+ + H2O <=> 2-Oxoglutarate + Ammonia + NADPH + H+ (R00248, EC 1.4.1.13, 1.4.1.4). Catalysed by glutamate dehydrogenase (NADP+): X809_34310; glutamate synthase (NADPH) small chain: X809_29925.
  L-Glutamine => L-Glutamate. 2 L-Glutamate + NADP+ <=> L-Glutamine + 2-Oxoglutarate + NADPH + H+ (R00114, EC 1.4.1.13). Catalysed by glutamate synthase (NADPH) small chain: X809_29925.
  CO2 => HCO3-. HCO3- + H+ <=> CO2 + H2O (R10092, EC 4.2.1.1). Catalysed by carbonic anhydrase: X809_30375; carbonic anhydrase: X809_01175; carbonic anhydrase: X809_30920.
  Hydroxylamine => Ammonia. Ammonia + NAD+ + H2O <=> Hydroxylamine + NADH + H+ (R00143, EC 1.7.99.1). Catalysed by hydroxylamine reductase: X809_05395.

Other genes on the map
  X809_32135: major facilitator transporter [K02575]
  X809_34050: nitrate transporter NarT [K02575]

This pathway is Nitrogen metabolism - Paenibacillus polymyxa CR1.
KEGG pathway ppol00910
Class: Metabolism > Energy metabolism

Modules complete in this genome
  Assimilatory nitrate reduction, nitrate => ammonia (M00531)
  Nitrogen fixation, nitrogen => ammonia (M00175)
